# Do006162.1 targets

Organism: Dichanthelium oligosanthes
Source: PlantRegMap
Method: promoter motif matches that lie in conserved elements or pass the FunTFBS conservation filter

Targets with a functional binding site (FunTFBS) (17):
Do000615.1, Do000745.1, Do001210.1, Do002105.1, Do003427.1, Do006765.1, Do008082.1, Do008580.1, Do009759.1, Do010131.1, Do010247.1, Do014014.1, Do014306.1, Do016771.1, Do016809.1, Do019737.1, Do025524.1

Targets with a motif in a conserved element (97):
Do000363.1, Do000397.1, Do000782.1, Do001451.1, Do001621.1, Do001900.1, Do001946.1, Do002096.1, Do002209.1, Do002968.1, Do003049.1, Do003233.1, Do003452.1, Do003628.1, Do004134.1, Do004191.1, Do004306.1, Do004645.1, Do004741.1, Do004889.1, Do004912.1, Do004916.1, Do005460.1, Do005755.1, Do006060.1,
Do006072.1, Do006106.1, Do006657.1, Do007278.1, Do007665.1, Do007696.1, Do007828.1, Do008110.1, Do008912.1, Do008917.1, Do008957.1, Do009043.1, Do009263.1, Do009400.1, Do009533.1, Do009674.1, Do009720.1, Do010189.1, Do010751.1, Do010790.1, Do010835.1, Do010903.1, Do010999.1, Do011108.1, Do011732.1,
Do011775.1, Do011913.1, Do012100.1, Do012489.1, Do012508.1, Do013524.1, Do013844.1, Do014068.1, Do014209.1, Do014230.1, Do014871.1, Do015048.1, Do015114.1, Do015117.1, Do015337.1, Do015369.1, Do016106.1, Do016457.1, Do016588.1, Do016952.1, Do017593.1, Do017720.1, Do017794.1, Do018088.1, Do019063.1,
Do019570.1, Do020386.1, Do021007.1, Do021147.1, Do022161.1, Do022317.1, Do022809.1, Do022903.1, Do023176.1, Do023463.1, Do023887.1, Do025173.1, Do025607.1, Do025708.1, Do026217.1, Do026627.1, Do026682.1, Do027147.1, Do027333.1, Do028516.1, Do028526.1, Do028668.1
